One subsystem of Gut microbiome atlas model msp_0528, a genome-scale metabolic model of unclassified Parabacteroides (metagenomic species pangenome msp_0528): 20 reactions.
The model file names no subsystems; reactions are grouped by the subsystem or pathway that their identifiers have in BiGG, VMH, KEGG or MetaCyc, so a group may be only a fragment of its pathway.

reaction | equation | compartment | EC | gene rule | PMID
serine O-acetyltransferase | Acetyl-CoA + L-Serine => CoA + O-Acetyl-L-serine | cytosol | 2.3.1.30 | - | -
O3-Acetyl-L-serine acetate-lyase (adding hydrogen sulfide) | H2S + O-Acetyl-L-serine => Acetate + H+ + L-Cysteine | cytosol | 2.5.1.47, 2.5.1.65, 4.2.99.8 | - | -
L-Cysteine L-homocysteine-lyase (deaminating) | H2O + L-Cysteine => NH3 + Pyruvate + H2S | cytosol | 4.1.99.1, 4.4.1.1, 4.4.1.8 | - | -
L-Cystine Lysteine-lyase (deaminating) | H2O + L-Cystine <=> NH3 + Pyruvate + Thiocysteine | cytosol | 4.4.1.1, 4.4.1.8 | - | -
O-Acetyl-L-homoserine acetate-lyase (adding methanethiol) | H2S + O-Acetyl-L-homoserine => Acetate + H+ + Homocysteine | cytosol | 2.5.1.49, 4.2.99.8, 4.2.99.10 | - | -
5-Methyltetrahydrofolate:L-homocysteine S-methyltransferase | 5-Methyltetrahydrofolate + Homocysteine => L-Methionine + Tetrahydrofolate | cytosol | 2.1.1.13, 2.1.1.14 | - | -
ATP:L-methione S-adenosyltransferase | H2O + ATP + L-Methionine <=> Phosphate + PPi + S-Adenosyl-L-methionine | cytosol | 2.5.1.6 | - | -
S-Adenosyl-L-methionine:DNA (cytosine-5-)-methyltransferase | S-Adenosyl-L-methionine + DNA cytosine => S-Adenosyl-homocysteine + H+ + DNA 5-methylcytosine | cytosol | 2.1.1.37 | - | -
S-Adenosyl-L-homocysteine homocysteinylribohydrolase | H2O + S-Adenosyl-homocysteine <=> Adenine + S-Ribosylhomocysteine | cytosol | 3.2.2.9 | - | -
Methylthioadenosine methylthioribohydrolase | H2O + 5-Methylthioadenosine <=> Adenine + 5-Methylthio-D-ribose | cytosol | 3.2.2.16, 3.2.2.9 | - | -
2-keto-4-methylthiobutyrate transamination | L-Glutamate + 4-methylthio 2-oxobutyrate <=> 2-Oxoglutarate + L-Methionine | cytosol | 2.6.1.5, 2.6.1.57 | - | -
L-Cysteine:2-oxoglutarate aminotransferase | 2-Oxoglutarate + L-Cysteine <=> L-Glutamate + Mercaptopyruvate | cytosol | 2.6.1.3, 2.6.1.1 | - | -
L-Cysteate:2-oxoglutarate aminotransferase | 2-Oxoglutarate + L-Cysteate <=> L-Glutamate + 3-Sulfopyruvate | cytosol | 2.6.1.1 | - | -
3-Sulfino-L-alanine:2-oxoglutarate aminotransferase | L-Glutamate + 3-Sulfinopyruvate => 2-Oxoglutarate + 3-Sulfinoalanine | cytosol | 2.6.1.1 | - | -
3-Mercaptolactate:NAD+ oxidoreductase | NADH + H+ + Mercaptopyruvate => NAD + 3-Mercaptolactate | cytosol | 1.1.1.27 | - | -
L-Serine hydro-lyase (deaminating) | L-Serine <=> H2O + Dehydroalanine | cytosol | 4.3.1.17 | - | -
Acetyl-CoA:L-homoserine O-acetyltransferase | Acetyl-CoA + L-Homoserine => CoA + O-Acetyl-L-homoserine | cytosol | 2.3.1.31 | - | -
O-Acetyl-L-homoserine acetate-lyase (adding methanethiol) | H2S2O3 + O-Acetyl-L-homoserine + trdrd => Acetate + Sulfite + Homocysteine + trdox | cytosol | 2.5.1.49 | - | -
Succinyl-CoA:L-homoserine O-succinyltransferase | Succinyl-CoA + L-Homoserine => CoA + O-Succinyl-L-homoserine | cytosol | 2.3.1.46 | - | -
L-methionine:oxidized-thioredoxin S-oxidoreductase | L-Methionine S-oxide + trdrd => H2O + L-Methionine + trdox | cytosol | 1.8.4.13, 1.8.4.14 | - | -

Subsystem: Cysteine and methionine metabolism